# RNA processing > organelle machinery > pre-mRNA splicing > plastidial RNA splicing > group-II intron splicing > splicing factor (PBF2)

Organism: Phyllostachys edulis
Source: MapMan bin assignment (PLAZA 5.0)

Genes assigned to this bin (1):
- PH02Gene07074

Identifier: 16.11.4.1.1.12
Parent bin: RNA processing > organelle machinery > pre-mRNA splicing > plastidial RNA splicing > group-II intron splicing
